# Pentose phosphate pathway - Mycolicibacter hiberniae
KEGG pathway mhib00030
Organism: Mycolicibacter hiberniae (Prokaryotes > Bacteria > Actinomycetota > Mycolicibacter)
The steps and any description are KEGG's general ones. This genome's genes are matched to them by orthology.
Class: Metabolism > Carbohydrate metabolism

Pentose phosphate pathway (Pentose phosphate cycle) (module M00004, complete in this genome):
(1) beta-D-Glucose 6-phosphate => D-Glucono-1,5-lactone 6-phosphate. beta-D-Glucose 6-phosphate + NADP+ <=> D-Glucono-1,5-lactone 6-phosphate + NADPH + H+ (R02736, EC 1.1.1.363, 1.1.1.49). Catalysed by glucose-6-phosphate 1-dehydrogenase: zwf2 (MHIB_17120). Alternatively: beta-D-Glucose 6-phosphate + NAD+ <=> D-Glucono-1,5-lactone 6-phosphate + NADH + H+ (R10907, EC 1.1.1.363). Catalysed by glucose-6-phosphate 1-dehydrogenase: zwf2.
(2) D-Glucono-1,5-lactone 6-phosphate => 6-Phospho-D-gluconate. D-Glucono-1,5-lactone 6-phosphate + H2O <=> 6-Phospho-D-gluconate (R02035, EC 3.1.1.31). Catalysed by 6-phosphogluconolactonase: pgl (MHIB_17140).
(3) 6-Phospho-D-gluconate => D-Ribulose 5-phosphate. 6-Phospho-D-gluconate + NADP+ <=> D-Ribulose 5-phosphate + CO2 + NADPH + H+ (R01528, EC 1.1.1.44). Catalysed by 6-phosphogluconate dehydrogenase: MHIB_14140, gnd2 (MHIB_14490). Alternatively: 6-Phospho-D-gluconate + NAD+ <=> D-Ribulose 5-phosphate + CO2 + NADH + H+ (R10221, EC 1.1.1.343). Catalysed by 6-phosphogluconate dehydrogenase: MHIB_14140, gnd2.
(4) D-Ribulose 5-phosphate <=> D-Xylulose 5-phosphate (R01529, EC 5.1.3.1). Catalysed by ribulose-phosphate 3-epimerase: rpe (MHIB_17360).
(5) From the product of step 3: D-Ribulose 5-phosphate <=> D-Ribose 5-phosphate. D-Ribose 5-phosphate <=> D-Ribulose 5-phosphate (R01056, EC 5.3.1.6). Catalysed by ribose 5-phosphate isomerase B: rpiB (MHIB_09000).
(6) D-Ribose 5-phosphate + D-Xylulose 5-phosphate <=> Sedoheptulose 7-phosphate + D-Glyceraldehyde 3-phosphate. Sedoheptulose 7-phosphate + D-Glyceraldehyde 3-phosphate <=> D-Ribose 5-phosphate + D-Xylulose 5-phosphate (R01641, EC 2.2.1.1). Catalysed by transketolase: tkt (MHIB_17100).
(7) Sedoheptulose 7-phosphate + D-Glyceraldehyde 3-phosphate <=> D-Erythrose 4-phosphate + D-Fructose 6-phosphate (R08575, EC 2.2.1.2). Catalysed by transaldolase: MHIB_04890, tal (MHIB_17110).
(8) D-Erythrose 4-phosphate + D-Xylulose 5-phosphate <=> D-Fructose 6-phosphate + D-Glyceraldehyde 3-phosphate. D-Fructose 6-phosphate + D-Glyceraldehyde 3-phosphate <=> D-Erythrose 4-phosphate + D-Xylulose 5-phosphate (R01067, EC 2.2.1.1). Catalysed by transketolase: tkt.
(9) D-Fructose 6-phosphate <=> alpha-D-Glucose 6-phosphate. alpha-D-Glucose 6-phosphate <=> D-Fructose 6-phosphate (R13199, EC 5.3.1.9). Catalysed by glucose-6-phosphate isomerase: pgi (MHIB_03890).
(10) alpha-D-Glucose 6-phosphate <=> beta-D-Glucose 6-phosphate (R02739, EC 5.3.1.9). Catalysed by glucose-6-phosphate isomerase: pgi.

Formaldehyde assimilation, ribulose monophosphate pathway (module M00345, partly present):
(1) D-Ribulose 5-phosphate + Formaldehyde <=> D-arabino-Hex-3-ulose 6-phosphate. Reaction R05338. No gene is listed for this step.
(2) D-arabino-Hex-3-ulose 6-phosphate <=> D-Fructose 6-phosphate. Reaction R05339. No gene is listed for this step.
(3) D-Fructose 6-phosphate => D-Fructose 1,6-bisphosphate. ATP + D-Fructose 6-phosphate <=> ADP + D-Fructose 1,6-bisphosphate (R00756, EC 2.7.1.11). Catalysed by 6-phosphofructokinase 2: pfkB (MHIB_17430); ATP-dependent phosphofructokinase / diphosphate-dependent phosphofructokinase: MHIB_01620, pfkA (MHIB_21650).
(4) D-Fructose 1,6-bisphosphate <=> D-Glyceraldehyde 3-phosphate. D-Fructose 1,6-bisphosphate <=> Glycerone phosphate + D-Glyceraldehyde 3-phosphate (R01068, EC 4.1.2.13). Catalysed by fructose-bisphosphate aldolase, class II: MHIB_38850.

Further reactions:
  D-Ribose 5-phosphate <=> 5-Phospho-alpha-D-ribose 1-diphosphate. ATP + D-Ribose 5-phosphate <=> AMP + 5-Phospho-alpha-D-ribose 1-diphosphate (R01049, EC 2.7.6.1). Catalysed by ribose-phosphate pyrophosphokinase: prs (MHIB_04790).
  D-Xylulose 5-phosphate => D-Glyceraldehyde 3-phosphate. D-Xylulose 5-phosphate + Orthophosphate <=> Acetyl phosphate + D-Glyceraldehyde 3-phosphate + H2O (R01621, EC 4.1.2.9). Catalysed by xylulose-5-phosphate/fructose-6-phosphate phosphoketolase: xfp (MHIB_14280).
  D-Fructose 6-phosphate <=> D-Fructose 1,6-bisphosphate. Diphosphate + D-Fructose 6-phosphate <=> Orthophosphate + D-Fructose 1,6-bisphosphate (R00764, EC 2.7.1.90). Catalysed by ATP-dependent phosphofructokinase / diphosphate-dependent phosphofructokinase: MHIB_01620, pfkA.
  D-Fructose 1,6-bisphosphate => D-Fructose 6-phosphate. D-Fructose 1,6-bisphosphate + H2O <=> D-Fructose 6-phosphate + Orthophosphate (R00762, EC 3.1.3.11). Catalysed by fructose-1,6-bisphosphatase II: glpX (MHIB_06080); fructose-bisphosphatase: gpm2 (MHIB_23520).
  alpha-D-Glucose 6-phosphate <=> beta-D-Fructose 6-phosphate (R02740, EC 5.3.1.9). Catalysed by glucose-6-phosphate isomerase: pgi.
  D-Ribose <=> D-Ribose 5-phosphate. ATP + D-Ribose <=> ADP + D-Ribose 5-phosphate (R01051, EC 2.7.1.15). Catalysed by ribokinase: rbsK (MHIB_09320).
  2-Deoxy-D-ribose 5-phosphate <=> D-Glyceraldehyde 3-phosphate. 2-Deoxy-D-ribose 5-phosphate <=> D-Glyceraldehyde 3-phosphate + Acetaldehyde (R01066, EC 4.1.2.4). Catalysed by deoxyribose-phosphate aldolase: deoC (MHIB_39830).
  Deoxyribose <=> 2-Deoxy-D-ribose 5-phosphate. 2-Deoxy-D-ribose 5-phosphate + ADP <=> Deoxyribose + ATP (R02750, EC 2.7.1.15). Catalysed by ribokinase: rbsK.

Modules complete in this genome:
  Pentose phosphate pathway (Pentose phosphate cycle) (M00004)
  PRPP biosynthesis, ribose-5P => PRPP (M00005)
  Pentose phosphate pathway, oxidative phase, glucose-6P => ribulose-5P (M00006)
  Pentose phosphate pathway, non-oxidative phase, fructose-6P => ribose-5P (M00007)
